Organism: Phyllostomus discolor. Proteins placed by automatic annotation (unreviewed entries).

Sub-pathway: acetoacetate and fumarate from L-phenylalanine
Step 1 of 6: phenylalanine 4-monooxygenase (EC 1.14.16.1). Genes: PAH (A0A6J2N832)
  (6R)-L-erythro-5,6,7,8-tetrahydrobiopterin + L-phenylalanine + O2 = (4aS,6R)-4a-hydroxy-L-erythro-5,6,7,8-tetrahydrobiopterin + L-tyrosine [RHEA:20273]
Step 2 of 6: tyrosine transaminase (EC 2.6.1.5); aromatic-amino-acid transaminase (EC 2.6.1.57). Genes: TAT (A0A6J2KX40)
  L-tyrosine + 2-oxoglutarate = 3-(4-hydroxyphenyl)pyruvate + L-glutamate [RHEA:15093]
Step 4 of 6: homogentisate 1,2-dioxygenase (EC 1.13.11.5). Genes: HGD (A0A6J2L243)
  homogentisate + O2 = 4-maleylacetoacetate + H(+) [RHEA:15449]
Step 5 of 6: maleylacetoacetate isomerase (EC 5.2.1.2); glutathione transferase (EC 2.5.1.18). Genes: GSTZ1 (A0A6J2L678)
  4-maleylacetoacetate = 4-fumarylacetoacetate [RHEA:14817]
  RX + glutathione = an S-substituted glutathione + a halide anion + H(+) [RHEA:16437]
Step 6 of 6: fumarylacetoacetase (EC 3.7.1.2). Genes: FAH (A0A6J2KS34)
  4-fumarylacetoacetate + H2O = acetoacetate + fumarate + H(+) [RHEA:10244]

Not placed at a step:
Other members. Genes: HGD (A0A7E6D478)

Pathway: L-phenylalanine degradation (amino-acid degradation) in Phyllostomus discolor.
